# Protein translocation > chloroplast > inner envelope TIC translocation system > TIC-20 complex > component Tic20-I/IV

Organism: Lolium perenne
Source: MapMan bin assignment (PLAZA 5.0)

Genes assigned to this bin (2):
- V3.Lp_chr2_0G6530
- V3.Lp_chr6_0G11870

Identifier: 23.1.3.1.1
Parent bin: Protein translocation > chloroplast > inner envelope TIC translocation system > TIC-20 complex
